MapMan bin: Cytoskeleton organisation > microfilament network > actin polymerisation > formin actin filament elongation factor activities > group-II formin
Species: Petunia axillaris
Database: MapMan bin assignment (PLAZA 5.0)
Identifier: 20.2.2.6.2
Parent bin: Cytoskeleton organisation > microfilament network > actin polymerisation > formin actin filament elongation factor activities

Genes assigned to this bin (6):
Peaxi162Scf00062g00313, Peaxi162Scf00193g00215, Peaxi162Scf00013g00441, Peaxi162Scf00274g00115, Peaxi162Scf00106g00433, Peaxi162Scf00252g00118
